L-valine degradation in Streptomyces luteoverticillatus

Class: Amino-acid degradation. Proteins placed by automatic annotation (unreviewed entries).

Member: 3-hydroxyisobutyrate dehydrogenase (EC 1.1.1.31). Genes: mmsB (EKH77_02045, A0A3Q9FR31)
  3-hydroxy-2-methylpropanoate + NAD(+) = 2-methyl-3-oxopropanoate + NADH + H(+) [RHEA:17681]
Member: valine dehydrogenase (NAD(+)) (EC 1.4.1.23). Genes: EKH77_15035 (A0A3S9PJ55)
  L-valine + NAD(+) + H2O = 3-methyl-2-oxobutanoate + NH4(+) + NADH + H(+) [RHEA:30763]
